A KEGG organism pathway
Organism: Agrobacterium pusense CFBP5875 (Prokaryotes > Bacteria > Alphaproteobacteria > Agrobacterium)
Derived from the reference map by orthology, which does not show that the pathway is active here.

## Genes
- CFBP5875_11400: beta-N-acetylhexosaminidase [K12373; EC 3.2.1.52]
- CFBP5875_11295: glycoside hydrolase family 2 protein [K01192; EC 3.2.1.25]

Name of this pathway: Other glycan degradation - Agrobacterium pusense CFBP5875
KEGG pathway rpus00511
Class: Metabolism > Glycan biosynthesis and metabolism
